N-Glycan biosynthesis - Bombus impatiens (common eastern bumble bee)
KEGG pathway bim00510
Organism: Bombus impatiens (common eastern bumble bee) (Eukaryotes > Animals > Insects > Hymenoptera)
Projected from a reference pathway through KEGG orthologs, so not all of it need apply to this organism.
Class: Metabolism > Glycan biosynthesis and metabolism

N-glycans or asparagine-linked glycans are major constituents of glycoproteins in eukaryotes. N-glycans are covalently attached to asparagine with the consensus sequence of Asn-X-Ser/Thr by an N-glycosidic bond, GlcNAc b1- Asn. Biosynthesis of N-glycans begins on the cytoplasmic face of the ER membrane with the transferase reaction of UDP-GlcNAc and the lipid-like precursor P-Dol (dolichol phosphate) to generate GlcNAc a1- PP-Dol. After sequential addition of monosaccharides by ALG glycosyltransferases, the N-glycan precursor is attached by the OST (oligosaccharyltransferase) complex to the polypeptide chain that is being synthesized and translocated through the ER membrane. The protein-bound N-glycan precursor is subsequently trimmed, extended, and modified in the ER and Golgi by a complex series of reactions catalyzed by membrane-bound glycosidases and glycosyltransferases. N-glycans thus synthesized are classified into three types: high-mannose type, complex type, and hybrid type. Defects in N-glycan biosynthesis lead to a variety of human diseases known as congenital disorders of glycosylation.

N-glycan precursor biosynthesis (module M00055, complete in this genome)
1. Dolichyl phosphate => N-Acetyl-D-glucosaminyldiphosphodolichol. UDP-N-acetyl-alpha-D-glucosamine + Dolichyl phosphate <=> UMP + N-Acetyl-D-glucosaminyldiphosphodolichol (R05969, EC 2.7.8.15). Catalysed by UDP-N-acetylglucosamine--dolichyl-phosphate N-acetylglucosaminephosphotransferase: Alg7 (100742492).
2. N-Acetyl-D-glucosaminyldiphosphodolichol => N,N'-Chitobiosyldiphosphodolichol. UDP-N-acetyl-D-glucosamine + N-Acetyl-D-glucosaminyldiphosphodolichol <=> UDP + N,N'-Chitobiosyldiphosphodolichol (R05970, EC 2.4.1.141). Catalysed by beta-1,4-N-acetylglucosaminyltransferase: Alg13 (100748377); beta-1,4-N-acetylglucosaminyltransferase: Alg14 (105682065).
3. N,N'-Chitobiosyldiphosphodolichol => (GlcNAc)2 (Man)1 (PP-Dol)1. GDP-D-mannose + N,N'-Chitobiosyldiphosphodolichol <=> GDP + G00003 (R05972, EC 2.4.1.142). Catalysed by beta-1,4-mannosyltransferase: Alg1 (100742534).
4. (GlcNAc)2 (Man)1 (PP-Dol)1 => (GlcNAc)2 (Man)2 (PP-Dol)1. GDP-D-mannose + G00003 <=> GDP + G00004 (R05973, EC 2.4.1.132). Catalysed by alpha-1,3/alpha-1,6-mannosyltransferase: Alg2 (100740485).
5. (GlcNAc)2 (Man)2 (PP-Dol)1 => (GlcNAc)2 (Man)3 (PP-Dol)1. GDP-D-mannose + G00004 <=> GDP + G00005 (R06238, EC 2.4.1.257). Catalysed by alpha-1,3/alpha-1,6-mannosyltransferase: Alg2.
6. (GlcNAc)2 (Man)3 (PP-Dol)1 => (GlcNAc)2 (Man)4 (PP-Dol)1. G00005 + GDP-D-mannose <=> G10526 + GDP (R06127, EC 2.4.1.131). Catalysed by alpha-1,2-mannosyltransferase: Alg11 (100748818).
7. (GlcNAc)2 (Man)4 (PP-Dol)1 => (GlcNAc)2 (Man)5 (PP-Dol)1. G10526 + GDP-D-mannose <=> G00006 + GDP (R06128, EC 2.4.1.131). Catalysed by alpha-1,2-mannosyltransferase: Alg11.
8. (GlcNAc)2 (Man)5 (PP-Dol)1 => (GlcNAc)2 (Man)6 (PP-Dol)1. Dolichyl phosphate D-mannose + G00006 <=> Dolichyl phosphate + G10595 (R06258, EC 2.4.1.258). Catalysed by alpha-1,3-mannosyltransferase: Alg3 (100740988).
9. (GlcNAc)2 (Man)6 (PP-Dol)1 => (GlcNAc)2 (Man)7 (PP-Dol)1. Dolichyl phosphate D-mannose + G10595 <=> Dolichyl phosphate + G10596 (R06259, EC 2.4.1.259). Catalysed by alpha-1,2-mannosyltransferase: Alg9 (100741902).
10. (GlcNAc)2 (Man)7 (PP-Dol)1 => (GlcNAc)2 (Man)8 (PP-Dol)1. Dolichyl phosphate D-mannose + G10596 <=> Dolichyl phosphate + G10597 (R06260, EC 2.4.1.260). Catalysed by alpha-1,6-mannosyltransferase: Alg12 (105680192).
11. (GlcNAc)2 (Man)8 (PP-Dol)1 => (GlcNAc)2 (Man)9 (PP-Dol)1. Dolichyl phosphate D-mannose + G10597 <=> Dolichyl phosphate + G00007 (R06261, EC 2.4.1.261). Catalysed by alpha-1,2-mannosyltransferase: Alg9.
12. From the substrate of step 1: Dolichyl phosphate => Dolichyl beta-D-glucosyl phosphate. UDP-glucose + Dolichyl phosphate <=> UDP + Dolichyl beta-D-glucosyl phosphate (R01005, EC 2.4.1.117). Catalysed by dolichyl-phosphate beta-glucosyltransferase: wol (100749176).
13. Dolichyl beta-D-glucosyl phosphate + (GlcNAc)2 (Man)9 (PP-Dol)1 => (Glc)1 (GlcNAc)2 (Man)9 (PP-Dol)1. Dolichyl D-glucosyl phosphate + G00007 <=> Dolichyl phosphate + G10598 (R06262, EC 2.4.1.267). Catalysed by alpha-1,3-glucosyltransferase: 112211980.
14. (Glc)1 (GlcNAc)2 (Man)9 (PP-Dol)1 => (Glc)2 (GlcNAc)2 (Man)9 (PP-Dol)1. Dolichyl D-glucosyl phosphate + G10598 <=> Dolichyl phosphate + G10599 (R06263, EC 2.4.1.265). Catalysed by alpha-1,3-glucosyltransferase: xit (100740504).
15. (Glc)2 (GlcNAc)2 (Man)9 (PP-Dol)1 => (Glc)3 (GlcNAc)2 (Man)9 (PP-Dol)1. Dolichyl D-glucosyl phosphate + G10599 <=> Dolichyl phosphate + G00008 (R06264, EC 2.4.1.256). Catalysed by alpha-1,2-glucosyltransferase: Alg10 (100744021).

N-glycan precursor trimming (module M00073, complete in this genome)
1. (Glc)3 (GlcNAc)2 (Man)9 (Asn)1 => (Glc)2 (GlcNAc)2 (Man)9 (Asn)1. H2O + G00009 <=> beta-D-Glucose + G00171 (R05979, EC 3.2.1.106). Catalysed by mannosyl-oligosaccharide glucosidase: GCS1 (100745926).
2. (Glc)2 (GlcNAc)2 (Man)9 (Asn)1 => (Glc)1 (GlcNAc)2 (Man)9 (Asn)1. H2O + G00171 <=> D-Glucose + G00010 (R05980, EC 3.2.1.207). Catalysed by mannosyl-oligosaccharide alpha-1,3-glucosidase: GCS2alpha (100743757).
3. (Glc)1 (GlcNAc)2 (Man)9 (Asn)1 => (GlcNAc)2 (Man)9 (Asn)1. H2O + G00010 <=> D-Glucose + G00011 (R05981, EC 3.2.1.207). Catalysed by mannosyl-oligosaccharide alpha-1,3-glucosidase: GCS2alpha.
4. (GlcNAc)2 (Man)9 (Asn)1 => (GlcNAc)2 (Man)8 (Asn)1. H2O + G00011 <=> D-Mannose + G10694 (R06722, EC 3.2.1.209). Catalysed by endoplasmic reticulum Man9GlcNAc2 1,2-alpha-mannosidase: alpha-Man-Ib (100746318).
5. (GlcNAc)2 (Man)8 (Asn)1 => (GlcNAc)2 (Man)5 (Asn)1. G10694 + 3 H2O <=> G00012 + 3 D-Mannose (R12479, EC 3.2.1.113). Catalysed by mannosyl-oligosaccharide alpha-1,2-mannosidase: 100745368.

N-glycan biosynthesis, complex type (module M00075, partly present)
1. (GlcNAc)3 (Man)5 (Asn)1 => (GlcNAc)3 (Man)3 (Asn)1. G00013 + 2 H2O <=> G00014 + 2 alpha-D-Mannose (R05984, EC 3.2.1.114). Catalysed by alpha-mannosidase II: alpha-Man-IIa (100749601).
2. (GlcNAc)3 (Man)3 (Asn)1 => (GlcNAc)4 (Man)3 (Asn)1. UDP-N-acetyl-D-glucosamine + G00014 <=> UDP + G00015 (R05985, EC 2.4.1.143). Catalysed by alpha-1,6-mannosyl-glycoprotein beta-1,2-N-acetylglucosaminyltransferase: Mgat2 (100740734).
3. (GlcNAc)4 (Man)3 (Asn)1 => (GlcNAc)5 (Man)3 (Asn)1. UDP-N-acetyl-D-glucosamine + G00015 <=> UDP + G00019 (R05986, EC 2.4.1.144). Catalysed by beta-1,4-mannosyl-glycoprotein beta-1,4-N-acetylglucosaminyltransferase: Mgat3 (100742613).
4. From the product of step 2: (GlcNAc)4 (Man)3 (Asn)1 => (GlcNAc)5 (Man)3 (Asn)1. UDP-N-acetyl-D-glucosamine + G00015 <=> UDP + G00020 (R05987, EC 2.4.1.145). Catalysed by alpha-1,3-mannosylglycoprotein beta-1,4-N-acetylglucosaminyltransferase A/B: Mgat4a (100747322).
5. (GlcNAc)5 (Man)3 (Asn)1 => (GlcNAc)6 (Man)3 (Asn)1. Reaction R05991. No gene is listed for this step.
6. (GlcNAc)6 (Man)3 (Asn)1 => (GlcNAc)7 (Man)3 (Asn)1. Reaction R05992. No gene is listed for this step.
7. From the product of step 2: (GlcNAc)4 (Man)3 (Asn)1 => Core fucose. GDP-L-fucose + G00015 <=> GDP + Core fucose (R05988, EC 2.4.1.68). Catalysed by glycoprotein 6-alpha-L-fucosyltransferase: FucT6 (100742618).
8. Core fucose => (Gal)2 (GlcNAc)4 (LFuc)1 (Man)3 (Asn)1. Reaction R05989. No gene is listed for this step.
9. (Gal)2 (GlcNAc)4 (LFuc)1 (Man)3 (Asn)1 => DS 3. Reaction R05990. No gene is listed for this step.

Further reactions
(Glc)3 (GlcNAc)2 (Man)9 (PP-Dol)1 + Protein asparagine => Dolichyl diphosphate + (Glc)3 (GlcNAc)2 (Man)9 (Asn)1. Protein asparagine + G00008 <=> Dolichyl diphosphate + G00009 (R05976, EC 2.4.99.18). Catalysed by dolichyl-diphosphooligosaccharide---protein glycosyltransferase: Stt3A (100740378), Stt3B (100750088); dolichyl-diphosphooligosaccharide---protein glycosyltransferase subunit 1 (ribophorin I): Rpn1 (100744675); dolichyl-diphosphooligosaccharide---protein glycosyltransferase subunit 2 (ribophorin II): OstDelta (100741864); dolichyl-diphosphooligosaccharide---protein glycosyltransferase subunit DAD1/OST2: Dad1 (100744147); dolichyl-diphosphooligosaccharide---protein glycosyltransferase subunit DDOST/WBP1: Ost48 (100749784); dolichyl-diphosphooligosaccharide---protein glycosyltransferase subunit MAGT1/TUSC3: Ostgamma (100744621); oligosaccharyltransferase complex subunit OSTC: 100741760; transmembrane protein 258: kud (100740529); dolichyl-diphosphooligosaccharide--protein glycosyltransferase subunit KCP2: 100741669.
Dolichol => Dolichyl phosphate. CTP + Dolichol <=> CDP + Dolichyl phosphate (R01018, EC 2.7.1.108). Catalysed by dolichol kinase: Dolk (100742063).
GDP-mannose + Dolichyl phosphate => Dolichyl phosphate D-mannose. GDP-mannose + Dolichyl phosphate <=> GDP + Dolichyl phosphate D-mannose (R01009, EC 2.4.1.83). Catalysed by dolichol-phosphate mannosyltransferase: Dpm1 (100741030); dolichol-phosphate mannosyltransferase subunit 3: Dpm3 (100743217).
(GlcNAc)2 (Man)5 (Asn)1 => (GlcNAc)3 (Man)5 (Asn)1. UDP-N-acetyl-D-glucosamine + G00012 <=> UDP + G00013 (R05983, EC 2.4.1.101). Catalysed by alpha-1,3-mannosyl-glycoprotein beta-1,2-N-acetylglucosaminyltransferase: Mgat1 (100740866).
Dolichyl diphosphate => Dolichyl phosphate. Dolichyl diphosphate + H2O <=> Dolichyl phosphate + Orthophosphate (R01004, EC 3.6.1.43). Catalysed by dolichyldiphosphatase: 100743807.
Polyprenol => Dolichol. Dolichol + NADP+ <=> Polyprenol + NADPH + H+ (R12299, EC 1.3.1.94). Catalysed by 3-oxo-5-alpha-steroid 4-dehydrogenase 3 / polyprenol reductase: 100744185.
ditrans,polycis-Polyprenal => Dolichal. Dolichal + NADP+ <=> ditrans,polycis-Polyprenal + NADPH + H+ (R13444, EC 1.3.1.94). Catalysed by 3-oxo-5-alpha-steroid 4-dehydrogenase 3 / polyprenol reductase: 100744185.

Interactions and regulation (reference wiring, genes placed by orthology)
Key: -> activation, -| inhibition, => induced expression, =| repressed expression, --- binding, -+- dissociation, ..> indirect effect, -/- lost interaction, ... state change.
alpha-Man-Ib is linked to 100745368 [MAN1A_C] (relation type not given)
100745368 [MAN1A_C] is linked to Mgat1 (relation type not given)

Modules complete in this genome
N-glycan precursor biosynthesis (M00055)
N-glycosylation by oligosaccharyltransferase (M00072)
N-glycan precursor trimming (M00073)
